Valine, leucine and isoleucine degradation in Christensenella intestinihominis
Subsystem of 1851429.3 (emmamglass/ProbioticsAndWomensHealth), a genome-scale metabolic model of Christensenella intestinihominis. It holds 13 reactions and 9 genes.
The model file names no subsystems; reactions are grouped by the subsystem or pathway that their identifiers have in BiGG, VMH, KEGG or MetaCyc, so a group may be only a fragment of its pathway.
The model names genes by KEGG entries, such as bsed:DN745_06930. These are probably homologs, not this organism's own genes.

reaction | equation | compartment | EC | gene rule | PMID
Propionyl-Coa Carboxylase | Propionyl-CoA + ATP + H2CO3 => D-methylmalonyl-CoA + ADP + Phosphate + H+ | cytosol | 6.4.1.3 | bsed:DN745_06930 or nge:Natgr_0598 | -
Methylmalonyl-Coa Epimerase | L-methylmalonyl-CoA <=> D-methylmalonyl-CoA | cytosol | 5.1.99.1 | gdj:Gdia_2610 | -
(S)-3-Hydroxyisobutyryl-CoA hydro-lyase | Methacrylyl-CoA + H2O <=> (S)-3-Hydroxyisobutyryl-CoA | cytosol | 4.2.1.17 | dex:HWD60_13890 | -
Enoyl-Coa Hydratase, 3-Hydroxyisovaleryl-Coa Forming | Dimethylacryloyl-CoA + H2O <=> 3-Hydroxyisovaleryl-CoA | cytosol | 4.2.1.17 | dex:HWD60_13890 | -
Unsaturated Acyl-Coa Hydratase | 2-methyl-3-hydroxy-butyryl-CoA <=> Tiglyl-CoA + H2O | cytosol | 4.2.1.17 | dex:HWD60_13890 | -
(S)-Methylmalonate semialdehyde:NAD+ oxidoreductase | 3-Oxo-2-methylpropanoate + H2O + NAD <=> Methylmalonate + NADH + 2 H+ | cytosol | 1.2.1.3 | cmiu:B1H56_02515 or cmiu:B1H56_02180 | -
Valine Transaminase | 2-Oxoglutarate + L-Valine <=> L-Glutamate + 3-Methyl-2-oxobutanoate | cytosol | 2.6.1.42, 2.6.1.6 | cmiu:B1H56_00350 | -
Isoleucine Transaminase | L-Isoleucine + 2-Oxoglutarate <=> L-Glutamate + 3MOP | cytosol | 2.6.1.42 | cmiu:B1H56_00350 | -
BRANCHED-CHAINAMINOTRANSFERLEU-RXN | L-Leucine + 2-Oxoglutarate <=> L-Glutamate + 4MOP | cytosol | 2.6.1.42, 2.6.1.6, 2.6.1.67 | cmiu:B1H56_00350 | -
3-methyl-2-oxobutanoate dehydrogenase, 4-Methyl-2-oxopentanoate transforming | 4MOP + TPP + H+ <=> 3-Methyl-1-hydroxybutyl-TPP + CO2 | cytosol | 1.2.4.4 | phm:PSMK_10410 or cmiu:B1H56_07345 | -
3-methyl-2-oxobutanoate dehydrogenase, 3-Methyl-2-oxopentanoate transforming | 3MOP + TPP + H+ <=> 2-Methyl-1-hydroxybutyl-TPP + CO2 | cytosol | 1.2.4.4 | phm:PSMK_10410 or cmiu:B1H56_07345 | -
3-methyl-2-oxobutanoate dehydrogenase | TPP + H+ + 3-Methyl-2-oxobutanoate <=> CO2 + 2-Methyl-1-hydroxypropyl-TPP | cytosol | 1.2.4.4 | phm:PSMK_10410 or cmiu:B1H56_07345 | -
3-methyl-2-oxobutanoate dehydrogenase, 2-Methyl-1-hydroxypropyl-ThPP transforming | 2-Methyl-1-hydroxypropyl-TPP + Lipoamide <=> TPP + S-(2-Methylpropionyl)-dihydrolipoamide | cytosol | 1.2.4.4 | phm:PSMK_10410 or cmiu:B1H56_07345 | -